NAD(+) biosynthesis in Corticibacter populi

Class: Cofactor biosynthesis. Proteins placed by automatic annotation (unreviewed entries).

Sub-pathway: NAD(+) from deamido-NAD(+) (L-Gln route)
Step 1 of 1: NAD(+) synthase (glutamine-hydrolyzing) (EC 6.3.5.1). Genes: nadE (D8I35_06345, A0A3M6R095)
  deamido-NAD(+) + L-glutamine + ATP + H2O = L-glutamate + AMP + diphosphate + NAD(+) + H(+) [RHEA:24384]

Sub-pathway: nicotinate D-ribonucleotide from nicotinate
Step 1 of 1: nicotinate phosphoribosyltransferase (EC 6.3.4.21). Genes: pncB (D8I35_08815, A0A3M6QU94)
  5-phospho-alpha-D-ribose 1-diphosphate + nicotinate + ATP + H2O = nicotinate beta-D-ribonucleotide + ADP + phosphate + diphosphate [RHEA:36163]

Sub-pathway: nicotinate D-ribonucleotide from quinolinate
Step 1 of 1: nicotinate-nucleotide diphosphorylase (carboxylating) (EC 2.4.2.19). Genes: D8I35_12985 (A0A3M6QNZ6)
  nicotinate beta-D-ribonucleotide + CO2 + diphosphate = quinolinate + 5-phospho-alpha-D-ribose 1-diphosphate + 2 H(+) [RHEA:12733]
